EMBL GEMs Bifidobacterium callitrichos DSM 23973: Glycine and Serine Metabolism
Organism: Bifidobacterium callitrichos DSM 23973
7 reactions and 10 genes.
The model file names no subsystems; reactions are grouped by the subsystem or pathway that their identifiers have in BiGG, VMH, KEGG or MetaCyc, so a group may be only a fragment of its pathway.

reaction | equation | compartment | EC | gene rule | PMID
AGTi: Alanine glyoxylate aminotransferase  irreversible | L-Alanine + Glyoxylate <=> Glycine + Pyruvate | cytosol | 2.6.1.44 | WP_081887190.1 | -
GHMT2r: Glycine hydroxymethyltransferase, reversible | L-Serine + 5,6,7,8-Tetrahydrofolate <=> Glycine + H2O + 5,10-Methylenetetrahydrofolate | cytosol | 2.1.2.1 | WP_043165434.1 | -
GLYCK2: Glycerate kinase | ATP + (R)-Glycerate => D-Glycerate 2-phosphate + ADP + H+ | cytosol | 2.7.1.31 | WP_081887436.1 | -
PGCD: Phosphoglycerate dehydrogenase | 3-Phospho-D-glycerate + Nicotinamide adenine dinucleotide => 3-Phosphohydroxypyruvate + H+ + Nicotinamide adenine dinucleotide - reduced | cytosol | 1.1.1.95 | WP_043165299.1 or WP_081887253.1 | -
PSERT: Phosphoserine transaminase | 3-Phosphohydroxypyruvate + L-Glutamate => 2-Oxoglutarate + O-Phospho-L-serine | cytosol | 2.6.1.52 | serC | -
PSP_L: Phosphoserine phosphatase (L-serine) | H2O + O-Phospho-L-serine => Phosphate + L-Serine | cytosol | 3.1.3.3 | EMB92_RS10530 or WP_043166329.1 | -
SERD_L: L-serine deaminase | L-Serine => Ammonium + Pyruvate | cytosol | 4.3.1.19 | WP_043165410.1 or WP_043166166.1 | -

Genes: WP_081887190.1, WP_043165434.1, WP_081887436.1, WP_043165299.1, WP_081887253.1, serC, EMB92_RS10530, WP_043166329.1, WP_043165410.1, WP_043166166.1